# Fructose and mannose metabolism - Streptomyces viridifaciens
KEGG pathway svr00051
Organism: Streptomyces viridifaciens (Prokaryotes > Bacteria > Actinomycetota > Streptomyces)
Genes are placed on KEGG's reference pathway by orthology. The organism may not use every step.
Class: Metabolism > Carbohydrate metabolism

GDP-Man biosynthesis, Fru-6P => GDP-Man (module M01000, complete in this genome):
1. D-Fructose 6-phosphate <=> D-Mannose 6-phosphate. D-Mannose 6-phosphate <=> D-Fructose 6-phosphate (R00772, EC 5.3.1.8). Catalysed by mannose-6-phosphate isomerase: manA (CP971_16635).
2. D-Mannose 6-phosphate <=> D-Mannose 1-phosphate (R01818, EC 5.4.2.8). Catalysed by phosphomannomutase: CP971_20380, CP971_20755; mannose-1-phosphate guanylyltransferase / phosphomannomutase: CP971_04445.
3. D-Mannose 1-phosphate => GDP-mannose. GTP + D-Mannose 1-phosphate <=> Diphosphate + GDP-mannose (R00885, EC 2.7.7.13). Catalysed by mannose-1-phosphate guanylyltransferase: CP971_16975; mannose-1-phosphate guanylyltransferase / phosphomannomutase: CP971_04445.

Further reactions:
  D-Fructose => D-Fructose 6-phosphate. ATP + D-Fructose <=> ADP + D-Fructose 6-phosphate (R00760, EC 2.7.1.4). Catalysed by fructokinase: CP971_07625, CP971_31260.
  D-Fructose 6-phosphate => D-Fructose 1,6-bisphosphate. ATP + D-Fructose 6-phosphate <=> ADP + D-Fructose 1,6-bisphosphate (R00756, EC 2.7.1.11). Catalysed by 6-phosphofructokinase 2: CP971_32690; ATP-dependent phosphofructokinase / diphosphate-dependent phosphofructokinase: CP971_03710, CP971_11180.
  D-Fructose 1,6-bisphosphate => D-Fructose 6-phosphate. D-Fructose 1,6-bisphosphate + H2O <=> D-Fructose 6-phosphate + Orthophosphate (R00762, EC 3.1.3.11). Catalysed by fructose-1,6-bisphosphatase II: glpX (CP971_13065).
  D-Fructose 6-phosphate <=> D-Fructose 1,6-bisphosphate. Diphosphate + D-Fructose 6-phosphate <=> Orthophosphate + D-Fructose 1,6-bisphosphate (R00764, EC 2.7.1.90). Catalysed by ATP-dependent phosphofructokinase / diphosphate-dependent phosphofructokinase: CP971_03710, CP971_11180.
  D-Fructose 1,6-bisphosphate <=> D-Glyceraldehyde 3-phosphate. D-Fructose 1,6-bisphosphate <=> Glycerone phosphate + D-Glyceraldehyde 3-phosphate (R01068, EC 4.1.2.13). Catalysed by fructose-bisphosphate aldolase, class II: CP971_03030, CP971_16865.
  D-Glyceraldehyde 3-phosphate <=> Glycerone phosphate (R01015, EC 5.3.1.1). Catalysed by triosephosphate isomerase (TIM): CP971_09445.
  D-Fructose 1-phosphate <=> Glycerone phosphate + D-Glyceraldehyde (R02568, EC 4.1.2.13). Catalysed by fructose-bisphosphate aldolase, class II: CP971_03030, CP971_16865.
  GDP-mannose => GDP-D-mannuronate. GDP-mannose + H2O + 2 NAD+ <=> GDP-D-mannuronate + 2 NADH + 2 H+ (R00880, EC 1.1.1.132). Catalysed by GDP-mannose 6-dehydrogenase: CP971_03305.
  D-Allose 6-phosphate <=> D-Allulose 6-phosphate (R09030, EC 5.3.1.6). Catalysed by ribose 5-phosphate isomerase B: CP971_22475.
  D-Mannitol 1-phosphate <=> Mannitol. D-Mannitol 1-phosphate + H2O <=> Mannitol + Orthophosphate (R02167, EC 3.1.3.22). Catalysed by mannitol-1-/sugar-/sorbitol-6-phosphatase: CP971_13005.

Modules complete in this genome:
  GDP-Man biosynthesis, Fru-6P => GDP-Man (M01000)
